Tryptophan metabolism in Flavobacterium frigidarium
Subsystem of Flavobacterium_frigidarium_S26_bc22_testmultiplegenomes (TheMEMOLab/SalmonMicrobialGenomeAtlas_SMGA), a genome-scale metabolic model of Flavobacterium frigidarium. It holds 14 reactions and 12 genes.

1. Acetyl Coenzyme A C-Acetyltransferase (ACACT1r), EC 2.3.1.9
   2 Acetyl-CoA ⇌ Acetoacetyl-CoA + CoA  (cytosol)
   Genes: Flavobacterium_frigidarium_S26_bc22__testmultiplegenomes.RAST.CDS.2946

2. anthranilate synthase (ANS), EC 4.1.3.27
   chorismate + L-glutamine → anthranilate + L-glutamate + H+ + Pyruvate  (cytosol)
   Genes: Flavobacterium_frigidarium_S26_bc22__testmultiplegenomes.RAST.CDS.2919 and Flavobacterium_frigidarium_S26_bc22__testmultiplegenomes.RAST.CDS.2920

3. anthranilate phosphoribosyltransferase (ANPRT), EC 2.4.2.18
   anthranilate + 5-Phospho-alpha-D-ribose 1-diphosphate → Diphosphate + N-(5-Phospho-D-ribosyl)anthranilate  (cytosol)
   Genes: Flavobacterium_frigidarium_S26_bc22__testmultiplegenomes.RAST.CDS.2918

4. phosphoribosylanthranilate isomerase (PRAI), EC 5.3.1.24
   N-(5-Phospho-D-ribosyl)anthranilate ⇌ 1-(2-Carboxyphenylamino)-1-deoxy-D-ribulose 5-phosphate  (cytosol)
   Genes: Flavobacterium_frigidarium_S26_bc22__testmultiplegenomes.RAST.CDS.2915

5. indole-3-glycerol-phosphate synthase (IGPS), EC 4.1.1.48
   1-(2-Carboxyphenylamino)-1-deoxy-D-ribulose 5-phosphate + H+ → C-(3-Indolyl)-glycerol 3-phosphate + CO2 + H2O  (cytosol)
   Genes: Flavobacterium_frigidarium_S26_bc22__testmultiplegenomes.RAST.CDS.2916

6. tryptophan synthase (indoleglycerol phosphate) (TRPS1), EC 4.2.1.20
   C-(3-Indolyl)-glycerol 3-phosphate + L-serine → Glyceraldehyde 3-phosphate + H2O + L-tryptophan  (cytosol)
   Genes: Flavobacterium_frigidarium_S26_bc22__testmultiplegenomes.RAST.CDS.2914 and Flavobacterium_frigidarium_S26_bc22__testmultiplegenomes.RAST.CDS.2912

7. (1S,2R)-1-C-(indol-3-yl)glycerol 3-phosphate (TRPS3r)
   C-(3-Indolyl)-glycerol 3-phosphate ⇌ Glyceraldehyde 3-phosphate + Indole  (cytosol)
   Genes: Flavobacterium_frigidarium_S26_bc22__testmultiplegenomes.RAST.CDS.2914 and Flavobacterium_frigidarium_S26_bc22__testmultiplegenomes.RAST.CDS.2912

8. tryptophan synthase (indole) (TRPS2), EC 4.2.1.122, 4.2.1.20
   Indole + L-serine → H2O + L-tryptophan  (cytosol)
   Genes: Flavobacterium_frigidarium_S26_bc22__testmultiplegenomes.RAST.CDS.2914 and Flavobacterium_frigidarium_S26_bc22__testmultiplegenomes.RAST.CDS.2912

9. L-Tryptophan:Oxygen 2, 3-Oxidoreductase (Decyclizing) (TRPO2), EC 1.13.11.11, 1.13.11.52
   O2 + L-tryptophan → N-formyl-L-kynurenine  (cytosol)
   Genes: Flavobacterium_frigidarium_S26_bc22__testmultiplegenomes.RAST.CDS.1843

10. anthranilate synthase 2 (ANS2), EC 4.1.3.27
   chorismate + Ammonium → anthranilate + H2O + H+ + Pyruvate  (cytosol)
   Genes: Flavobacterium_frigidarium_S26_bc22__testmultiplegenomes.RAST.CDS.2919 and Flavobacterium_frigidarium_S26_bc22__testmultiplegenomes.RAST.CDS.2920

11. Kynureninase (KYN), EC 3.7.1.3
   L-kynurenine + H2O → L-alanine + anthranilate + H+  (cytosol)
   Genes: Flavobacterium_frigidarium_S26_bc22__testmultiplegenomes.RAST.CDS.1202

12. Kynurenine 3-Monooxygenase (KYN3OX), EC 1.14.13.9
   L-kynurenine + H+ + NADPH + O2 → H2O + 3-hydroxy-L-kynurenine + NADP+  (cytosol)
   Genes: Flavobacterium_frigidarium_S26_bc22__testmultiplegenomes.RAST.CDS.1197

13. 3-Hydroxy-L-Kynurenine Hydrolase (HKYNH), EC 3.7.1.3
   H2O + 3-hydroxy-L-kynurenine → 3-hydroxyanthranilate + L-alanine  (cytosol)
   Genes: Flavobacterium_frigidarium_S26_bc22__testmultiplegenomes.RAST.CDS.1202

14. 3-Hydroxyanthranilate 3, 4-Dioxygenase (3HAO), EC 1.13.11.6
   3-hydroxyanthranilate + O2 → cis,cis-2-amino-3-(3-oxoprop-1-enyl)but-2-enedioate + H+  (cytosol)
   Genes: Flavobacterium_frigidarium_S26_bc22__testmultiplegenomes.RAST.CDS.1785

Genes: Flavobacterium_frigidarium_S26_bc22__testmultiplegenomes.RAST.CDS.1785, Flavobacterium_frigidarium_S26_bc22__testmultiplegenomes.RAST.CDS.2946, Flavobacterium_frigidarium_S26_bc22__testmultiplegenomes.RAST.CDS.2918, Flavobacterium_frigidarium_S26_bc22__testmultiplegenomes.RAST.CDS.2919, Flavobacterium_frigidarium_S26_bc22__testmultiplegenomes.RAST.CDS.2920, Flavobacterium_frigidarium_S26_bc22__testmultiplegenomes.RAST.CDS.1202, Flavobacterium_frigidarium_S26_bc22__testmultiplegenomes.RAST.CDS.2916, Flavobacterium_frigidarium_S26_bc22__testmultiplegenomes.RAST.CDS.1197, Flavobacterium_frigidarium_S26_bc22__testmultiplegenomes.RAST.CDS.2915, Flavobacterium_frigidarium_S26_bc22__testmultiplegenomes.RAST.CDS.1843, Flavobacterium_frigidarium_S26_bc22__testmultiplegenomes.RAST.CDS.2914, Flavobacterium_frigidarium_S26_bc22__testmultiplegenomes.RAST.CDS.2912